Organism: Salvia bowleyana
Source: MapMan bin assignment (PLAZA 5.0)

Genes assigned to this bin (7):
SalBow3G4587, SalBow4G3086, SalBow6G2157, SalBow6G2780, SalBow7G0020, SalBow7G0316, SalBow8G2641

MapMan bin: Phytohormone action > auxin > perception and signal transduction > substrate adaptor of SCF ubiquitin ligase (TIR1/AFB)
Identifier: 11.2.2.1
Parent bin: Phytohormone action > auxin > perception and signal transduction
